Organism: Prasinoderma coloniale
Source: MapMan bin assignment (PLAZA 5.0)

Genes assigned to this bin (1):
- PRCOL_00007273

MapMan bin: Cell cycle organisation > cytokinesis > cell-plate formation > cell-plate-SNARE assembly protein (SEC11/KEULE)
Identifier: 13.4.2.4
Parent bin: Cell cycle organisation > cytokinesis > cell-plate formation
